apigeninidin 5-O-glucoside biosynthesis

Organism: Amaranthus hypochondriacus
Source: AhypochondriacusCyc enzyme list, placed on PMN pathways by enzyme name (computationally predicted pathway/genome database)

Steps:
1. (2S)-naringenin + NADPH + H+ => apiforol + NADP+ (EC 1.1.1.234; RXN-14425)
   no enzyme is linked to this step in the database
2. apiforol + 2-oxoglutarate + dioxygen => apigeninidin + succinate + CO2 + 2 H2O (EC 1.14.20.-; RXN-14426)
   no enzyme is linked to this step in the database
3. UDP-α-D-glucose + apigeninidin => apigeninidin 5-O-glucoside + UDP + H+ (EC 2.4.1.-; RXN-14427)
   enzyme: apigeninidin 5-O-glucosyltransferase, encoded by AH012082, AH012083

Genes (2): AH012082, AH012083

Identifier: PWY-7253
Pathway class: Anthocyanin Biosynthesis
Linked pathways: (2S)-naringenin -> luteolin biosynthesis
Expected taxonomic range: Viridiplantae
Expected taxonomic range: Viridiplantae
References: PMID 11402179, 15944692, 16832053, 12667486, 20458497

Summary (from the reference record of this pathway):
Anthocyanins can be divided in two groups, the common 3-hydroxyanthocyanins which bear a hydroxyl group at the 3-position of the C-ring and the rare 3-deoxyanthocyanidins which are lacking this hydroxyl group. 3-Deoxyanthocyanidins are found mostly in mosses and ferns and have been reported in higher plants especially in the New World angiosperm families Gesneriaceae and Bignoniaceae and some members of the Poaceae such as maize, sorghum and sugarcane. In the highly developed Gesneriaceae species the 3-deoxyanthocyanidins are mostly involved in providing orange-red to scarlet flower colors which have been discussed as attractants for bird pollinators. In addition, they are known to be induced as phytoalexins in response to pathogenic attacks in apple and sorghum [PMID 12667486]. The occurrence of the 3-deoxyanthocyanidins apigeninidin (this pathway) and luteolinidin has been reported from petals of Sinningia cardinalis and silk tissue of maize. Both 3-deoxyanthocyanidins are precursors to the corresponding 5-O-glucosides, i.e. apigeninidin 5-O-glucoside (this pathway) and luteolinidin 5-O-glucoside (see luteolinidin 5-O-glucoside biosynthesis) and the polymerized phlobaphenes in maize [PMID 11402179]. The first committed step of the pathway is the reduction of the respective flavanones forming flavan 4-ols. The structures of the flavan 4-ols have been questioned and a retrodihydrochalcone structure (2,4,4',6-tetrahydroxydihydrochalcone) proposed instead. However, further research is needed to address this question in more detail. Naringenin is the flavanone that starts the apigeninidin 5-O-glucoside biosynthesis. The flavanone 4-reductase catalyzing this reaction has been purified and characterized from Sinningia and maize. It could be demonstrated that the enzyme had a dual activity as it also accepted dihydroflavonols, hence acted as dihydroflavonol 4-reductase (DFR)/flavanone 4-reductase (FNR). The formation of 3-deoxyanthocyanins is influenced by the activity of the flavonoid 3-hydroxylase (F3H), an enzyme involved in the formation of 3-hydroxyanthocyanins, which also competes for the available flavanones. Is the F3H inhibited, e.g in prohexadione-calcium treated Malus [PMID 12667486] or naturally absent or suppressed in certain genotypes the flavanone 4-reductase directs the substrate flow towards the 3-deoxyanthocyanin biosynthesis as no flavan-3,4-diols are available for the dihydroflavonol 4-reductase to act on. The specific anthocyanidin synthase activity which converts the flavanones (here apiforol) to the 3-deoxyanthocyanidins, i.e. apigeninidin has been shown to be expressed in petals of Sinningia but has not yet been purified and characterized. The final step in the pathway is the formation of the 5-O-glucosides which is catalyzed by the 3-deoxyanthocyanin 5-Oglucosyltransferase. This enzyme has been identified and biochemically characterized in petals of Sinningia cardinalis and shown to be very specific for the 3-deoxyanthocyanidins luteolinidin and apigeninidin (this pathway) because it did not accept any other flavonoid substrates (flavonols, flavones, flavanones, 3-hydroxyanthocyanidins) [PMID 20458497]. It has been classified as an UGT88 enzyme, a phylogenetic clade which involves anthocyanidin 5,3-O-glycosyltransferase (see rose anthocyanin biosynthesis I (via cyanidin 5-O-β-D-glucoside)) [PMID 15944692] and chalcone 4'-O-glucosyltransferase (see aurone biosynthesis) [PMID 16832053].
